EMBL GEMs Thalassospira australica NP3b2: Arginine and proline metabolism
Organism: Thalassospira australica NP3b2
30 reactions and 33 genes.
The model file names no subsystems; reactions are grouped by the subsystem or pathway that their identifiers have in BiGG, VMH, KEGG or MetaCyc, so a group may be only a fragment of its pathway.

- N2-Acetyl-L-ornithine + H2O -> Acetate + Ornithine in the cytosol. Acetylornithine deacetylase (EC 3.5.1.16), encoded by WP_052065849.1.
- Carbamoyl phosphate + Ornithine <-> L-Citrulline + H+ + Phosphate in the cytosol. Ornithine carbamoyltransferase (EC 2.1.3.3), encoded by WP_033070122.1.
- L-Aspartate + ATP + L-Citrulline -> AMP + N(omega)-(L-Arginino)succinate + H+ + Diphosphate in the cytosol. Argininosuccinate synthase (EC 6.3.4.5), encoded by WP_033070132.1.
- N(omega)-(L-Arginino)succinate <-> L-Arginine + Fumarate in the cytosol. Argininosuccinate lyase (EC 4.3.2.1), encoded by WP_033067855.1.
- L-Arginine + Pyruvate <-> L-Alanine + 2-Oxoarginine in the cytosol. L Arginine pyruvate transaminase (EC 2.6.1.84), encoded by WP_033070172.1.
- H+ + 2-Oxoarginine -> CO2 + 4-Guanidinobutanal in the cytosol. Oxoarginine decarboxylase (EC 4.1.1.75), no gene assigned.
- H2O + NAD+ + 4-Guanidinobutanal -> 2 H+ + NADH + 4 Guanidinobutanoate in the cytosol. 4 Guanidinobutanoate (EC 1.2.1.54), encoded by WP_033069846.1.
- H2O + 4 Guanidinobutanoate -> 4-Aminobutanoate + Urea in the cytosol. 4-Guanidinobutanoate amidinohydrolase (EC 3.5.3.7), encoded by WP_033067326.1.
- 4-Aminobutanoate + 2-Oxoglutarate -> L-Glutamate + Succinic semialdehyde in the cytosol. 4-aminobutyrate transaminase (EC 2.6.1.19), encoded by WP_033070123.1 or WP_081944522.1.
- Acetyl-CoA + L-Glutamate -> N-Acetyl-L-glutamate + CoA + H+ in the cytosol. N-acetylglutamate synthase (EC 2.3.1.1), encoded by WP_033067195.1 or WP_033067963.1.
- N-Acetyl-L-glutamate + ATP -> N-Acetyl-L-glutamyl 5-phosphate + ADP in the cytosol. Acetylglutamate kinase (EC 2.7.2.8), encoded by WP_052065817.1.
- N-Acetyl-L-glutamate 5-semialdehyde + NADP+ + Phosphate <-> N-Acetyl-L-glutamyl 5-phosphate + H+ + NADPH in the cytosol. N-acetyl-g-glutamyl-phosphate reductase (EC 1.2.1.38), no gene assigned.
- N2-Acetyl-L-ornithine + 2-Oxoglutarate <-> N-Acetyl-L-glutamate 5-semialdehyde + L-Glutamate in the cytosol. Acetylornithine transaminase (EC 2.6.1.11), encoded by WP_033070123.1.
- N-Acetyl-L-glutamate 5-semialdehyde + H2O -> Acetate + L-Glutamate 5-semialdehyde in the cytosol. N-acetylornithine deacetylase, encoded by WP_052065849.1.
- L-Glutamate 5-semialdehyde -> 1-Pyrroline-5-carboxylate + H+ + H2O in the cytosol. L-glutamate 5-semialdehyde dehydratase (spontaneous), spontaneous (no gene).
- 1-Pyrroline-5-carboxylate + 2 H2O + NAD+ -> L-Glutamate + H+ + NADH in the cytosol. 1-pyrroline-5-carboxylate dehydrogenase (EC 1.5.1.12), encoded by WP_033067706.1.
- ATP + L-Glutamate -> ADP + L-Glutamate 5-phosphate in the cytosol. Glutamate 5-kinase (EC 2.7.2.11), encoded by WP_033067732.1.
- L-Glutamate 5-phosphate + H+ + NADPH -> L-Glutamate 5-semialdehyde + NADP+ + Phosphate in the cytosol. Glutamate-5-semialdehyde dehydrogenase (EC 1.2.1.41), encoded by WP_033068205.1.
- 1-Pyrroline-5-carboxylate + 2 H+ + NADPH -> NADP+ + L-Proline in the cytosol. Pyrroline-5-carboxylate reductase (EC 1.5.1.2), encoded by WP_033068321.1 or WP_033070474.1.
- FAD + L-Proline -> 1-Pyrroline-5-carboxylate + FADH2 + H+ in the cytosol. Proline dehydrogenase (EC 1.5.99.8), encoded by WP_033067706.1.
- H2O + NAD+ + Succinic semialdehyde -> 2 H+ + NADH + Succinate in the cytosol. Succinate-semialdehyde dehydrogenase (NAD) (EC 1.2.1.24), encoded by WP_033068693.1 or WP_033069028.1 or WP_033069732.1.
- H2O + NADP+ + Succinic semialdehyde -> 2 H+ + NADPH + Succinate in the cytosol. Succinate-semialdehyde dehydrogenase (NADP) (EC 1.2.1.79), encoded by WP_033068693.1 or WP_033068876.1 or WP_033069028.1 or WP_033069732.1.
- Ornithine -> Ammonium + L-Proline in the cytosol. Ornithine cyclodeaminase (EC 4.3.1.12), encoded by WP_033066984.1 or WP_033069871.1.
- H+ + Ornithine -> CO2 + Putrescine in the cytosol. Ornithine Decarboxylase (EC 4.1.1.17), encoded by WP_033068729.1 or WP_033069993.1.
- 2-Oxoglutarate + Putrescine -> 4-Aminobutanal + L-Glutamate in the cytosol. Putrescine Transaminase (EC 2.6.1.82), no gene assigned.
- 4-Aminobutanal + H2O + NAD+ -> 4-Aminobutanoate + 2 H+ + NADH in the cytosol. Aminobutyraldehyde dehydrogenase (EC 1.2.1.3), encoded by WP_033069732.1.
- 2-Oxoglutarate + Ornithine -> L-Glutamate + L-Glutamate 5-semialdehyde in the cytosol. Ornithine transaminase (EC 2.6.1.13), encoded by WP_033070123.1.
- Agmatine + H2O -> Putrescine + Urea in the cytosol. Agmatinase (EC 3.5.3.11), encoded by WP_033068333.1 or WP_052065964.1.
- H2O + L-Prolinylglycine -> Glycine + L-Proline in the cytosol. Aminopeptidase (pro-gly), encoded by WP_033067209.1 or WP_033067453.1 or WP_033069490.1 or WP_052066053.1.
- 2 ATP + L-Glutamine + H2O + Bicarbonate -> 2 ADP + Carbamoyl phosphate + L-Glutamate + 2 H+ + Phosphate in the cytosol. Carbamoyl-phosphate synthase (glutamine-hydrolysing) (EC 6.3.5.5), encoded by WP_033068293.1 or WP_033068368.1 or (WP_033068293.1 and WP_033068368.1).